Lipopolysaccharide biosynthesis in Pseudoduganella ginsengisoli

Class: Bacterial outer membrane biogenesis. Proteins placed by automatic annotation (unreviewed entries).

Member: 3-deoxy-8-phosphooctulonate synthase (EC 2.5.1.55). Genes: kdsA (GM668_12390, A0A6L6Q1G5)
  D-arabinose 5-phosphate + phosphoenolpyruvate + H2O = 3-deoxy-alpha-D-manno-2-octulosonate-8-phosphate + phosphate [RHEA:14053]
